# LOC_Os12g18150 targets (part 1 of 2)

Organism: Oryza sativa Japonica Group
Source: PlantRegMap

Genes with the motif in their promoter (2059):
ChrSy.fgenesh.gene.2, ChrSy.fgenesh.gene.29, ChrSy.fgenesh.gene.45, ChrUn.fgenesh.gene.35, ChrUn.fgenesh.gene.6, ChrUn.fgenesh.gene.84, LFNR1, LOC_Os01g01140, LOC_Os01g01400, LOC_Os01g01810, LOC_Os01g01990, LOC_Os01g02130, LOC_Os01g02190, LOC_Os01g02450, LOC_Os01g02760, LOC_Os01g02940, LOC_Os01g03310, LOC_Os01g03940, LOC_Os01g03950, LOC_Os01g05430, LOC_Os01g05585, LOC_Os01g05590, LOC_Os01g05810, LOC_Os01g06650, LOC_Os01g06740,
LOC_Os01g06990, LOC_Os01g07000, LOC_Os01g07020, LOC_Os01g07170, LOC_Os01g08050, LOC_Os01g08170, LOC_Os01g08940, LOC_Os01g09350, LOC_Os01g09550, LOC_Os01g09570, LOC_Os01g09770, LOC_Os01g10030, LOC_Os01g10610, LOC_Os01g10640, LOC_Os01g10720, LOC_Os01g10970, LOC_Os01g11150, LOC_Os01g11250, LOC_Os01g11620, LOC_Os01g13320, LOC_Os01g13660, LOC_Os01g14990, LOC_Os01g15130, LOC_Os01g15150, LOC_Os01g15240,
LOC_Os01g15390, LOC_Os01g15460, LOC_Os01g15680, LOC_Os01g16170, LOC_Os01g16240, LOC_Os01g16370, LOC_Os01g18530, LOC_Os01g19450, LOC_Os01g19800, LOC_Os01g20206, LOC_Os01g20830, LOC_Os01g21200, LOC_Os01g21390, LOC_Os01g21410, LOC_Os01g21510, LOC_Os01g21980, LOC_Os01g22440, LOC_Os01g23060, LOC_Os01g23160, LOC_Os01g23330, LOC_Os01g23520, LOC_Os01g23640, LOC_Os01g23900, LOC_Os01g23910, LOC_Os01g23990,
LOC_Os01g24060, LOC_Os01g24470, LOC_Os01g24810, LOC_Os01g25060, LOC_Os01g25450, LOC_Os01g25710, LOC_Os01g25730, LOC_Os01g25990, LOC_Os01g26174, LOC_Os01g27190, LOC_Os01g27300, LOC_Os01g28020, LOC_Os01g28130, LOC_Os01g28134, LOC_Os01g28290, LOC_Os01g28790, LOC_Os01g29150, LOC_Os01g29550, LOC_Os01g29760, LOC_Os01g31160, LOC_Os01g31650, LOC_Os01g31940, LOC_Os01g33400, LOC_Os01g33440, LOC_Os01g33940,
LOC_Os01g34760, LOC_Os01g35050, LOC_Os01g35380, LOC_Os01g35660, LOC_Os01g36730, LOC_Os01g36820, LOC_Os01g37090, LOC_Os01g37700, LOC_Os01g37825, LOC_Os01g37850, LOC_Os01g39060, LOC_Os01g40280, LOC_Os01g40420, LOC_Os01g41040, LOC_Os01g41090, LOC_Os01g41140, LOC_Os01g41145, LOC_Os01g41410, LOC_Os01g41500, LOC_Os01g41730, LOC_Os01g41990, LOC_Os01g42000, LOC_Os01g42470, LOC_Os01g42770, LOC_Os01g42790,
LOC_Os01g42840, LOC_Os01g43120, LOC_Os01g43250, LOC_Os01g43260, LOC_Os01g43680, LOC_Os01g43980, LOC_Os01g44340, LOC_Os01g44970, LOC_Os01g45470, LOC_Os01g45510, LOC_Os01g45850, LOC_Os01g46350, LOC_Os01g47280, LOC_Os01g47570, LOC_Os01g47730, LOC_Os01g48220, LOC_Os01g48420, LOC_Os01g48480, LOC_Os01g48610, LOC_Os01g48640, LOC_Os01g48874, LOC_Os01g49300, LOC_Os01g49400, LOC_Os01g49920, LOC_Os01g50032,
LOC_Os01g51140, LOC_Os01g51470, LOC_Os01g51880, LOC_Os01g52100, LOC_Os01g52180, LOC_Os01g52230, LOC_Os01g52890, LOC_Os01g53020, LOC_Os01g53340, LOC_Os01g53580, LOC_Os01g53800, LOC_Os01g53810, LOC_Os01g53950, LOC_Os01g54119, LOC_Os01g54420, LOC_Os01g54820, LOC_Os01g55040, LOC_Os01g55430, LOC_Os01g55620, LOC_Os01g56030, LOC_Os01g57082, LOC_Os01g57480, LOC_Os01g57810, LOC_Os01g57854, LOC_Os01g58520,
LOC_Os01g58530, LOC_Os01g59050, LOC_Os01g59170, LOC_Os01g59370, LOC_Os01g59390, LOC_Os01g59500, LOC_Os01g59670, LOC_Os01g60020, LOC_Os01g60270, LOC_Os01g60580, LOC_Os01g61020, LOC_Os01g61030, LOC_Os01g61070, LOC_Os01g61470, LOC_Os01g61620, LOC_Os01g61760, LOC_Os01g61960, LOC_Os01g62400, LOC_Os01g62480, LOC_Os01g62680, LOC_Os01g62880, LOC_Os01g62960, LOC_Os01g63380, LOC_Os01g63540, LOC_Os01g63690,
LOC_Os01g63740, LOC_Os01g63970, LOC_Os01g64050, LOC_Os01g64262, LOC_Os01g64310, LOC_Os01g64770, LOC_Os01g64790, LOC_Os01g65550, LOC_Os01g65560, LOC_Os01g65692, LOC_Os01g65730, LOC_Os01g65780, LOC_Os01g65810, LOC_Os01g65840, LOC_Os01g66900, LOC_Os01g67600, LOC_Os01g68200, LOC_Os01g69174, LOC_Os01g70110, LOC_Os01g70660, LOC_Os01g70700, LOC_Os01g70800, LOC_Os01g70840, LOC_Os01g71000, LOC_Os01g71040,
LOC_Os01g71330, LOC_Os01g71670, LOC_Os01g71680, LOC_Os01g71740, LOC_Os01g72190, LOC_Os01g72310, LOC_Os01g72620, LOC_Os01g72630, LOC_Os01g72720, LOC_Os01g73160, LOC_Os01g73280, LOC_Os01g73332, LOC_Os01g73420, LOC_Os01g73514, LOC_Os01g73750, LOC_Os02g01280, LOC_Os02g01450, LOC_Os02g01530, LOC_Os02g01630, LOC_Os02g01660, LOC_Os02g01690, LOC_Os02g01970, LOC_Os02g02320, LOC_Os02g02530, LOC_Os02g02670,
LOC_Os02g03130, LOC_Os02g03320, LOC_Os02g04010, LOC_Os02g05170, LOC_Os02g05970, LOC_Os02g06940, LOC_Os02g07040, LOC_Os02g07140, LOC_Os02g07410, LOC_Os02g07760, LOC_Os02g09300, LOC_Os02g10100, LOC_Os02g10510, LOC_Os02g10680, LOC_Os02g10690, LOC_Os02g11080, LOC_Os02g11650, LOC_Os02g11830, LOC_Os02g11920, LOC_Os02g11990, LOC_Os02g12300, LOC_Os02g12520, LOC_Os02g12590, LOC_Os02g12630, LOC_Os02g13310,
LOC_Os02g13390, LOC_Os02g13400, LOC_Os02g13410, LOC_Os02g13650, LOC_Os02g14020, LOC_Os02g14400, LOC_Os02g14610, LOC_Os02g14790, LOC_Os02g14880, LOC_Os02g15710, LOC_Os02g15720, LOC_Os02g15780, LOC_Os02g16550, LOC_Os02g16730, LOC_Os02g16900, LOC_Os02g17970, LOC_Os02g18040, LOC_Os02g18115, LOC_Os02g18470, LOC_Os02g18480, LOC_Os02g18770, LOC_Os02g18880, LOC_Os02g19850, LOC_Os02g19860, LOC_Os02g20350,
LOC_Os02g20960, LOC_Os02g21230, LOC_Os02g22190, LOC_Os02g24490, LOC_Os02g24690, LOC_Os02g24700, LOC_Os02g24830, LOC_Os02g25250, LOC_Os02g25710, LOC_Os02g26050, LOC_Os02g26404, LOC_Os02g26560, LOC_Os02g26600, LOC_Os02g26840, LOC_Os02g27140, LOC_Os02g27260, LOC_Os02g27674, LOC_Os02g27890, LOC_Os02g27950, LOC_Os02g28150, LOC_Os02g28820, LOC_Os02g29120, LOC_Os02g29680, LOC_Os02g29720, LOC_Os02g29930,
LOC_Os02g30420, LOC_Os02g31070, LOC_Os02g32050, LOC_Os02g32240, LOC_Os02g33160, LOC_Os02g33380, LOC_Os02g34030, LOC_Os02g34850, LOC_Os02g35790, LOC_Os02g35870, LOC_Os02g36520, LOC_Os02g36550, LOC_Os02g37080, LOC_Os02g37130, LOC_Os02g37540, LOC_Os02g37570, LOC_Os02g37840, LOC_Os02g38080, LOC_Os02g38100, LOC_Os02g38130, LOC_Os02g38330, LOC_Os02g38508, LOC_Os02g38598, LOC_Os02g38690, LOC_Os02g39310,
LOC_Os02g39440, LOC_Os02g39520, LOC_Os02g39680, LOC_Os02g39800, LOC_Os02g40070, LOC_Os02g40720, LOC_Os02g41900, LOC_Os02g42070, LOC_Os02g42090, LOC_Os02g42290, LOC_Os02g42430, LOC_Os02g42530, LOC_Os02g42580, LOC_Os02g42810, LOC_Os02g43130, LOC_Os02g43310, LOC_Os02g43480, LOC_Os02g43490, LOC_Os02g43540, LOC_Os02g43640, LOC_Os02g43912, LOC_Os02g44340, LOC_Os02g44570, LOC_Os02g44910, LOC_Os02g45140,
LOC_Os02g45410, LOC_Os02g45420, LOC_Os02g45600, LOC_Os02g45660, LOC_Os02g45840, LOC_Os02g47530, LOC_Os02g47720, LOC_Os02g48300, LOC_Os02g48650, LOC_Os02g50380, LOC_Os02g50410, LOC_Os02g50450, LOC_Os02g50470, LOC_Os02g50910, LOC_Os02g50980, LOC_Os02g51080, LOC_Os02g51119, LOC_Os02g51130, LOC_Os02g51360, LOC_Os02g51720, LOC_Os02g52010, LOC_Os02g52490, LOC_Os02g52670, LOC_Os02g52980, LOC_Os02g53180,
LOC_Os02g53720, LOC_Os02g53820, LOC_Os02g54330, LOC_Os02g54420, LOC_Os02g54560, LOC_Os02g55850, LOC_Os02g55990, LOC_Os02g56150, LOC_Os02g56160, LOC_Os02g56290, LOC_Os02g56500, LOC_Os02g56840, LOC_Os02g57190, LOC_Os02g57640, LOC_Os02g57910, LOC_Os03g01160, LOC_Os03g01360, LOC_Os03g01490, LOC_Os03g01550, LOC_Os03g01600, LOC_Os03g01670, LOC_Os03g01890, LOC_Os03g01920, LOC_Os03g01930, LOC_Os03g02020,
LOC_Os03g02255, LOC_Os03g02330, LOC_Os03g02450, LOC_Os03g02890, LOC_Os03g03070, LOC_Os03g03610, LOC_Os03g03720, LOC_Os03g03900, LOC_Os03g04190, LOC_Os03g04630, LOC_Os03g04640, LOC_Os03g04660, LOC_Os03g04740, LOC_Os03g04820, LOC_Os03g05334, LOC_Os03g05600, LOC_Os03g05620, LOC_Os03g05650, LOC_Os03g06110, LOC_Os03g06480, LOC_Os03g07300, LOC_Os03g07420, LOC_Os03g08010, LOC_Os03g08050, LOC_Os03g08480,
LOC_Os03g09180, LOC_Os03g09230, LOC_Os03g10000, LOC_Os03g10150, LOC_Os03g10250, LOC_Os03g10360, LOC_Os03g10530, LOC_Os03g10640, LOC_Os03g10910, LOC_Os03g10930, LOC_Os03g11110, LOC_Os03g11220, LOC_Os03g11320, LOC_Os03g11390, LOC_Os03g12390, LOC_Os03g12670, LOC_Os03g12700, LOC_Os03g14100, LOC_Os03g14140, LOC_Os03g14270, LOC_Os03g14850, LOC_Os03g15000, LOC_Os03g15150, LOC_Os03g15280, LOC_Os03g15330,
LOC_Os03g15360, LOC_Os03g15480, LOC_Os03g15670, LOC_Os03g15680, LOC_Os03g16540, LOC_Os03g16920, LOC_Os03g17010, LOC_Os03g17750, LOC_Os03g17780, LOC_Os03g18454, LOC_Os03g18550, LOC_Os03g18600, LOC_Os03g19550, LOC_Os03g19640, LOC_Os03g19670, LOC_Os03g20120, LOC_Os03g20470, LOC_Os03g20490, LOC_Os03g20530, LOC_Os03g20600, LOC_Os03g20610, LOC_Os03g21000, LOC_Os03g21040, LOC_Os03g21080, LOC_Os03g21550,
LOC_Os03g21890, LOC_Os03g22200, LOC_Os03g22390, LOC_Os03g23050, LOC_Os03g23150, LOC_Os03g24220, LOC_Os03g24450, LOC_Os03g24460, LOC_Os03g24600, LOC_Os03g24910, LOC_Os03g25050, LOC_Os03g25310, LOC_Os03g25600, LOC_Os03g25660, LOC_Os03g25810, LOC_Os03g25960, LOC_Os03g26100, LOC_Os03g26570, LOC_Os03g26690, LOC_Os03g26840, LOC_Os03g26880, LOC_Os03g26980, LOC_Os03g27260, LOC_Os03g28180, LOC_Os03g28230,
LOC_Os03g28389, LOC_Os03g28420, LOC_Os03g28910, LOC_Os03g29150, LOC_Os03g29244, LOC_Os03g29350, LOC_Os03g31090, LOC_Os03g32350, LOC_Os03g32410, LOC_Os03g32420, LOC_Os03g32880, LOC_Os03g33000, LOC_Os03g33290, LOC_Os03g33300, LOC_Os03g33450, LOC_Os03g33480, LOC_Os03g33509, LOC_Os03g33730, LOC_Os03g33740, LOC_Os03g33810, LOC_Os03g33870, LOC_Os03g34260, LOC_Os03g35880, LOC_Os03g35980, LOC_Os03g36380,
LOC_Os03g36419, LOC_Os03g36620, LOC_Os03g36760, LOC_Os03g36960, LOC_Os03g37110, LOC_Os03g37120, LOC_Os03g37290, LOC_Os03g37630, LOC_Os03g37700, LOC_Os03g37780, LOC_Os03g37830, LOC_Os03g38284, LOC_Os03g38320, LOC_Os03g38660, LOC_Os03g38950, LOC_Os03g39370, LOC_Os03g39380, LOC_Os03g39650, LOC_Os03g39730, LOC_Os03g39850, LOC_Os03g40070, LOC_Os03g40160, LOC_Os03g41600, LOC_Os03g41850, LOC_Os03g41960,
LOC_Os03g42040, LOC_Os03g42750, LOC_Os03g42900, LOC_Os03g43070, LOC_Os03g43210, LOC_Os03g43779, LOC_Os03g44270, LOC_Os03g44835, LOC_Os03g45330, LOC_Os03g45750, LOC_Os03g46170, LOC_Os03g46570, LOC_Os03g46820, LOC_Os03g47100, LOC_Os03g47310, LOC_Os03g47330, LOC_Os03g47410, LOC_Os03g47584, LOC_Os03g47693, LOC_Os03g48000, LOC_Os03g48020, LOC_Os03g48390, LOC_Os03g48400, LOC_Os03g48880, LOC_Os03g48940,
LOC_Os03g49150, LOC_Os03g49290, LOC_Os03g49440, LOC_Os03g49750, LOC_Os03g49830, LOC_Os03g50340, LOC_Os03g50560, LOC_Os03g50610, LOC_Os03g51120, LOC_Os03g51140, LOC_Os03g51990, LOC_Os03g52100, LOC_Os03g52630, LOC_Os03g52780, LOC_Os03g52794, LOC_Os03g53050, LOC_Os03g53410, LOC_Os03g53450, LOC_Os03g53790, LOC_Os03g53950, LOC_Os03g55040, LOC_Os03g55800, LOC_Os03g55840, LOC_Os03g56000, LOC_Os03g56060,
LOC_Os03g56660, LOC_Os03g56750, LOC_Os03g56782, LOC_Os03g57640, LOC_Os03g57880, LOC_Os03g58100, LOC_Os03g58180, LOC_Os03g58790, LOC_Os03g59340, LOC_Os03g59730, LOC_Os03g59840, LOC_Os03g60170, LOC_Os03g61640, LOC_Os03g62230, LOC_Os03g62500, LOC_Os03g62790, LOC_Os03g63060, LOC_Os03g63940, LOC_Os03g63980, LOC_Os03g64150, LOC_Os03g64230, LOC_Os04g01860, LOC_Os04g01950, LOC_Os04g02090, LOC_Os04g02240,
LOC_Os04g02434, LOC_Os04g02490, LOC_Os04g02980, LOC_Os04g03100, LOC_Os04g03280, LOC_Os04g03480, LOC_Os04g03840, LOC_Os04g05230, LOC_Os04g05250, LOC_Os04g05300, LOC_Os04g06380, LOC_Os04g06430, LOC_Os04g06460, LOC_Os04g06960, LOC_Os04g07130, LOC_Os04g07830, LOC_Os04g08150, LOC_Os04g08320, LOC_Os04g08360, LOC_Os04g08640, LOC_Os04g08776, LOC_Os04g09780, LOC_Os04g10130, LOC_Os04g10300, LOC_Os04g10569,
LOC_Os04g10700, LOC_Os04g10790, LOC_Os04g11004, LOC_Os04g11680, LOC_Os04g11890, LOC_Os04g12000, LOC_Os04g12180, LOC_Os04g12864, LOC_Os04g13480, LOC_Os04g14020, LOC_Os04g14100, LOC_Os04g14420, LOC_Os04g14520, LOC_Os04g14680, LOC_Os04g15640, LOC_Os04g16740, LOC_Os04g17080, LOC_Os04g17210, LOC_Os04g17370, LOC_Os04g17520, LOC_Os04g17660, LOC_Os04g18140, LOC_Os04g18640, LOC_Os04g18730, LOC_Os04g19370,
LOC_Os04g20000, LOC_Os04g20270, LOC_Os04g20280, LOC_Os04g20300, LOC_Os04g21250, LOC_Os04g21410, LOC_Os04g21450, LOC_Os04g21760, LOC_Os04g21850, LOC_Os04g21990, LOC_Os04g22040, LOC_Os04g22190, LOC_Os04g22240, LOC_Os04g22350, LOC_Os04g22420, LOC_Os04g22550, LOC_Os04g22620, LOC_Os04g22790, LOC_Os04g23360, LOC_Os04g23500, LOC_Os04g23550, LOC_Os04g23830, LOC_Os04g24070, LOC_Os04g24165, LOC_Os04g24780,
LOC_Os04g24920, LOC_Os04g25100, LOC_Os04g25310, LOC_Os04g25360, LOC_Os04g25680, LOC_Os04g25730, LOC_Os04g25780, LOC_Os04g25990, LOC_Os04g26260, LOC_Os04g26490, LOC_Os04g26710, LOC_Os04g27092, LOC_Os04g27300, LOC_Os04g27620, LOC_Os04g27630, LOC_Os04g28120, LOC_Os04g28430, LOC_Os04g28880, LOC_Os04g29380, LOC_Os04g29960, LOC_Os04g29980, LOC_Os04g30010, LOC_Os04g30030, LOC_Os04g30450, LOC_Os04g30860,
LOC_Os04g30870, LOC_Os04g30880, LOC_Os04g30930, LOC_Os04g31570, LOC_Os04g31580, LOC_Os04g32120, LOC_Os04g32170, LOC_Os04g32200, LOC_Os04g32270, LOC_Os04g32310, LOC_Os04g32600, LOC_Os04g32650, LOC_Os04g32740, LOC_Os04g32760, LOC_Os04g32860, LOC_Os04g32950, LOC_Os04g33310, LOC_Os04g33330, LOC_Os04g33390, LOC_Os04g33810, LOC_Os04g34130, LOC_Os04g34190, LOC_Os04g35090, LOC_Os04g35620, LOC_Os04g36859,
LOC_Os04g38000, LOC_Os04g38360, LOC_Os04g38980, LOC_Os04g39430, LOC_Os04g39560, LOC_Os04g39890, LOC_Os04g39960, LOC_Os04g41060, LOC_Os04g41330, LOC_Os04g41870, LOC_Os04g41875, LOC_Os04g42770, LOC_Os04g42800, LOC_Os04g43410, LOC_Os04g43550, LOC_Os04g43680, LOC_Os04g43916, LOC_Os04g43922, LOC_Os04g44210, LOC_Os04g44690, LOC_Os04g44790, LOC_Os04g44870, LOC_Os04g45080, LOC_Os04g45090, LOC_Os04g45590,
LOC_Os04g45600, LOC_Os04g45950, LOC_Os04g46130, LOC_Os04g46330, LOC_Os04g46350, LOC_Os04g47000, LOC_Os04g47460, LOC_Os04g48000, LOC_Os04g48210, LOC_Os04g48320, LOC_Os04g48800, LOC_Os04g49290, LOC_Os04g49300, LOC_Os04g49380, LOC_Os04g49630, LOC_Os04g49730, LOC_Os04g50020, LOC_Os04g50730, LOC_Os04g50770, LOC_Os04g50790, LOC_Os04g51080, LOC_Os04g51400, LOC_Os04g51404, LOC_Os04g51420, LOC_Os04g51730,
LOC_Os04g51800, LOC_Os04g51880, LOC_Os04g52440, LOC_Os04g52700, LOC_Os04g53510, LOC_Os04g53780, LOC_Os04g54780, LOC_Os04g55030, LOC_Os04g55360, LOC_Os04g55510, LOC_Os04g55750, LOC_Os04g55850, LOC_Os04g56350, LOC_Os04g56560, LOC_Os04g56970, LOC_Os04g57500, LOC_Os04g58030, LOC_Os04g58120, LOC_Os04g58160, LOC_Os04g58480, LOC_Os04g58690, LOC_Os04g58990, LOC_Os04g59090, LOC_Os04g59450, LOC_Os04g59460,
LOC_Os05g01170, LOC_Os05g01256, LOC_Os05g01540, LOC_Os05g02120, LOC_Os05g02240, LOC_Os05g02450, LOC_Os05g02480, LOC_Os05g02580, LOC_Os05g02900, LOC_Os05g04180, LOC_Os05g04860, LOC_Os05g05100, LOC_Os05g05160, LOC_Os05g05260, LOC_Os05g05960, LOC_Os05g06320, LOC_Os05g06420, LOC_Os05g06430, LOC_Os05g07240, LOC_Os05g07600, LOC_Os05g07610, LOC_Os05g08000, LOC_Os05g08170, LOC_Os05g08180, LOC_Os05g08220,
LOC_Os05g08430, LOC_Os05g08570, LOC_Os05g08930, LOC_Os05g08990, LOC_Os05g09120, LOC_Os05g09600, LOC_Os05g10610, LOC_Os05g10980, LOC_Os05g11000, LOC_Os05g11340, LOC_Os05g11650, LOC_Os05g11810, LOC_Os05g12120, LOC_Os05g12160, LOC_Os05g12290, LOC_Os05g12400, LOC_Os05g12481, LOC_Os05g12500, LOC_Os05g14100, LOC_Os05g14980, LOC_Os05g15220, LOC_Os05g15380, LOC_Os05g15510, LOC_Os05g15820, LOC_Os05g15950,
LOC_Os05g16260, LOC_Os05g16560, LOC_Os05g16780, LOC_Os05g17140, LOC_Os05g17590, LOC_Os05g17690, LOC_Os05g17710, LOC_Os05g17780, LOC_Os05g18010, LOC_Os05g18470, LOC_Os05g19990, LOC_Os05g20270, LOC_Os05g20550, LOC_Os05g22480, LOC_Os05g22894, LOC_Os05g23260, LOC_Os05g23280, LOC_Os05g23760, LOC_Os05g23890, LOC_Os05g23940, LOC_Os05g24330, LOC_Os05g24970, LOC_Os05g25210, LOC_Os05g25420, LOC_Os05g26280,
LOC_Os05g26310, LOC_Os05g29000, LOC_Os05g29020, LOC_Os05g30720, LOC_Os05g30870, LOC_Os05g31070, LOC_Os05g31470, LOC_Os05g31680, LOC_Os05g31780, LOC_Os05g32100, LOC_Os05g32300, LOC_Os05g32380, LOC_Os05g32600, LOC_Os05g32700, LOC_Os05g32970, LOC_Os05g33080, LOC_Os05g33160, LOC_Os05g33220, LOC_Os05g33310, LOC_Os05g34325, LOC_Os05g34920, LOC_Os05g36010, LOC_Os05g36240, LOC_Os05g36900, LOC_Os05g37190,
LOC_Os05g37350, LOC_Os05g37610, LOC_Os05g37830, LOC_Os05g37890, LOC_Os05g37900, LOC_Os05g38260, LOC_Os05g38360, LOC_Os05g38410, LOC_Os05g38420, LOC_Os05g38640, LOC_Os05g38700, LOC_Os05g38980, LOC_Os05g39260, LOC_Os05g39390, LOC_Os05g39560, LOC_Os05g39880, LOC_Os05g40250, LOC_Os05g40450, LOC_Os05g40500, LOC_Os05g40510, LOC_Os05g40550, LOC_Os05g40560, LOC_Os05g40570, LOC_Os05g40580, LOC_Os05g40590,
LOC_Os05g40610, LOC_Os05g40620, LOC_Os05g40770, LOC_Os05g41950, LOC_Os05g41960, LOC_Os05g41980, LOC_Os05g42060, LOC_Os05g42300, LOC_Os05g43230, LOC_Os05g43520, LOC_Os05g44090, LOC_Os05g44540, LOC_Os05g44550, LOC_Os05g44600, LOC_Os05g44690, LOC_Os05g44710, LOC_Os05g45090, LOC_Os05g45120, LOC_Os05g45130, LOC_Os05g45490, LOC_Os05g45690, LOC_Os05g45890, LOC_Os05g46310, LOC_Os05g46620, LOC_Os05g46874,
LOC_Os05g47530, LOC_Os05g48040, LOC_Os05g48280, LOC_Os05g48330, LOC_Os05g48640, LOC_Os05g48660, LOC_Os05g48700, LOC_Os05g48770, LOC_Os05g48870, LOC_Os05g50700, LOC_Os05g51240, LOC_Os05g51490, LOC_Os05g51580, LOC_Os05g51710, LOC_Os05g51750, LOC_Os06g01610, LOC_Os06g02110, LOC_Os06g02230, LOC_Os06g03230, LOC_Os06g03550, LOC_Os06g03580, LOC_Os06g04010, LOC_Os06g04120, LOC_Os06g04210, LOC_Os06g04310,
LOC_Os06g04370, LOC_Os06g05310, LOC_Os06g05320, LOC_Os06g05390, LOC_Os06g05790, LOC_Os06g06670, LOC_Os06g06760, LOC_Os06g07330, LOC_Os06g07550, LOC_Os06g07710, LOC_Os06g08080, LOC_Os06g08190, LOC_Os06g08550, LOC_Os06g09110, LOC_Os06g09290, LOC_Os06g09450, LOC_Os06g09940, LOC_Os06g10030, LOC_Os06g10050, LOC_Os06g10070, LOC_Os06g10100, LOC_Os06g10150, LOC_Os06g10820, LOC_Os06g10890, LOC_Os06g10970
